Organism: Candidatus Pristimantibacillus lignocellulolyticus, genome GCA_023639215.1 (Bacilli); 5 of 8 orthologous groups of one pathway present.

- PdxB, 4-phosphoerythronate dehydrogenase (COG1052; EC 1.1.1.290): NAG76_22095 (URN94478.1, 323 aa)
  4-phospho-D-erythronate + NAD(+) = (R)-3-hydroxy-2-oxo-4-phosphooxybutanoate + NADH + H(+)
- dxs, Deoxyxylulose-5-phosphate synthase (COG1154; EC 2.2.1.7): NAG76_20900 (URN94250.1, 633 aa)
  D-glyceraldehyde 3-phosphate + pyruvate + H(+) = 1-deoxy-D-xylulose 5-phosphate + CO2
- pdxA, 4-hydroxy-L-threonine phosphate dehydrogenase PdxA (COG1995; EC 1.1.1.262): NAG76_04750 (URN95557.1, 332 aa)
  4-(phosphooxy)-L-threonine + NAD(+) = 3-amino-2-oxopropyl phosphate + CO2 + NADH
- SNZ1, Pyridoxal 5'-phosphate synthase subunit PdxS (COG0214; EC 4.3.3.6): NAG76_07245 (URN96017.1, 293 aa)
  aldehydo-D-ribose 5-phosphate + D-glyceraldehyde 3-phosphate + L-glutamine = pyridoxal 5'-phosphate + L-glutamate + phosphate + 3 H2O + H(+)
- SNZ2, Pyridoxal 5'-phosphate synthase subunit PdxT (glutamine amidotransferase) (COG0311; EC 4.3.3.6): NAG76_07250 (URN96018.1, 194 aa)
  aldehydo-D-ribose 5-phosphate + D-glyceraldehyde 3-phosphate + L-glutamine = pyridoxal 5'-phosphate + L-glutamate + phosphate + 3 H2O + H(+)
Not found in this genome: pdxJ (COG0854), pdxK (COG2240), pdxH (COG0259)

Pathway or system: Pyridoxal phosphate biosynthesis.
